One subsystem of ecModel_batch (Yeast-Species-GEMs, ec_Saccharomyces_eubayanus_GEM), a genome-scale metabolic model of Saccharomyces eubayanus: 34 reactions and 21 genes.

1. aldehyde dehydrogenase (acetylaldehyde, NAD), EC 1.2.1.5
   acetaldehyde + H2O + NAD → acetate + 2 H+ + NADH  (mitochondrion)
   Genes: ALD4 [YOR374W]

2. aldehyde dehydrogenase (acetylaldehyde, NADP), EC 1.2.1.5
   acetaldehyde + H2O + NADP(+) → acetate + 2 H+ + NADPH  (mitochondrion)
   Genes: ALD5 [A0A0L8RKK9_SACEU] or ALD4 [YOR374W]

3. aldehyde dehydrogenase (indole-3-acetaldehyde, NAD), EC 1.2.1.5
   H2O + indol-3-ylacetaldehyde + NAD → 2 H+ + indole-3-acetate + NADH  (mitochondrion)
   Genes: ALD4 [YOR374W]

4. aldehyde dehydrogenase (indole-3-acetaldehyde, NADP), EC 1.2.1.5
   H2O + indol-3-ylacetaldehyde + NADP(+) → 2 H+ + indole-3-acetate + NADPH  (mitochondrion)
   Genes: ALD5 [A0A0L8RKK9_SACEU] or ALD4 [YOR374W]

5. Aminobutyraldehyde dehydrogenase, EC 1.2.1.5
   4-aminobutanal + H2O + NAD → gamma-aminobutyrate + 2 H+ + NADH  (mitochondrion)
   Genes: ALD4 [YOR374W]

6. L-tryptophan:oxygen 2,3-oxidoreductase (decyclizing), EC 1.13.11.52
   L-tryptophan + oxygen → N-formyl-L-kynurenine  (cytoplasm)
   Genes: BNA2 [A0A0L8RHM3_SACEU]

7. N-formyl-L-kynurenine amidohydrolase (No1)
   H2O + N-formyl-L-kynurenine + 1.7253e-06 prot_A0A0L8RP41 → formate + H+ + L-kynurenine  (cytoplasm)
   Genes: BNA7 [A0A0L8RP41_SACEU]

8. kynurenine aminotransferase, EC 2.6.1.7
   L-kynurenine + pyruvate → L-alanine + kynurenic acid  (cytoplasm)
   Genes: BNA3 [A0A0L8RGJ0_SACEU]

9. kynurenine aminotransferase (reversible), EC 2.6.1.7
   L-alanine + kynurenic acid → L-kynurenine + pyruvate  (cytoplasm)
   Genes: BNA3 [A0A0L8RGJ0_SACEU]

10. kynureninase (No1)
   H2O + L-kynurenine + 0.0012077 prot_A0A0L8RER0 → anthranilate + H+ + L-alanine  (cytoplasm)
   Genes: BNA5 [A0A0L8RER0_SACEU]

11. kynurenine 3-monooxygenase (No1)
   H+ + L-kynurenine + NADPH + oxygen + 0.00013684 prot_A0A0L8RMU1 → 3-hydroxy-L-kynurenine + H2O + NADP(+)  (cytoplasm)
   Genes: BNA4 [A0A0L8RMU1_SACEU]

12. 3-hydroxy-L-kynurenine hydrolase (No1)
   3-hydroxy-L-kynurenine + H2O + 7.9365e-05 prot_A0A0L8RER0 → 3-hydroxyanthranilate + L-alanine  (cytoplasm)
   Genes: BNA5 [A0A0L8RER0_SACEU]

13. aldehyde dehydrogenase (acetaldehyde, NADP), EC 1.2.1.4
   acetaldehyde + H2O + NADP(+) → acetate + 2 H+ + NADPH  (cytoplasm)
   Genes: ALD6 [YPL061W]

14. aldehyde dehydrogenase (indole-3-acetaldehyde, NADP), EC 1.2.1.4
   H2O + indol-3-ylacetaldehyde + NADP(+) → 2 H+ + indole-3-acetate + NADPH  (cytoplasm)
   Genes: ALD6 [YPL061W]

15. N-formyltyrosine oxidase, EC 1.14.14.-
   H+ + 2 N-formyl-L-tyrosine + NADPH → N,N'-diformyldityrosine + NADP(+)  (cytoplasm)
   Genes: DIT2 [A0A0L8RP22_SACEU] and DIT1 [A0A0L8RP73_SACEU]

16. phytoceramidase, EC 1.14.14.-
   cerotic acid + phytosphingosine → ceramide-2 (C26)  (endoplasmic reticulum)
   Genes: DIT2 [A0A0L8RP22_SACEU]

17. catalase (No1)
   2 hydrogen peroxide + 2.2222e-09 prot_A0A0L8RK92 → 2 H2O + oxygen  (cytoplasm)
   Genes: CTT1 [A0A0L8RK92_SACEU]

18. catalase (No1)
   2 hydrogen peroxide [peroxisome] + 2.2222e-09 prot_A0A0L8RPJ1 [cytoplasm] → 2 H2O [peroxisome] + oxygen [peroxisome]
   Genes: CTA1 [A0A0L8RPJ1_SACEU]

19. 2-aminoadipate transaminase, EC 2.6.1.39, 2.6.1.57, 2.6.1.7
   2-oxoadipic acid + L-glutamate → 2-oxoglutarate + L-2-aminoadipate  (cytoplasm)
   Genes: YER152C [A0A0L8RLT0_SACEU] or ARO8 [A0A0L8RIQ0_SACEU] or BNA3 [A0A0L8RGJ0_SACEU]

20. phenylalanine transaminase, EC 2.6.1.39, 2.6.1.57
   2-oxoglutarate + L-phenylalanine → keto-phenylpyruvate + L-glutamate  (cytoplasm)
   Genes: ARO8 [A0A0L8RIQ0_SACEU]

21. phenylalanine transaminase (reversible), EC 2.6.1.39, 2.6.1.57
   keto-phenylpyruvate + L-glutamate → 2-oxoglutarate + L-phenylalanine  (cytoplasm)
   Genes: ARO8 [A0A0L8RIQ0_SACEU]

22. tryptophan transaminase, EC 2.6.1.39, 2.6.1.57
   2-oxoglutarate + L-tryptophan → indole-3-pyruvate + L-glutamate  (cytoplasm)
   Genes: ARO8 [A0A0L8RIQ0_SACEU]

23. tyrosine transaminase, EC 2.6.1.39, 2.6.1.57
   3-(4-hydroxyphenyl)pyruvate + L-glutamate → 2-oxoglutarate + L-tyrosine  (cytoplasm)
   Genes: ARO8 [A0A0L8RIQ0_SACEU]

24. 2-aminoadipate transaminase (reversible), EC 2.6.1.39, 2.6.1.57, 2.6.1.7
   2-oxoglutarate + L-2-aminoadipate → 2-oxoadipic acid + L-glutamate  (cytoplasm)
   Genes: YER152C [A0A0L8RLT0_SACEU] or ARO8 [A0A0L8RIQ0_SACEU] or BNA3 [A0A0L8RGJ0_SACEU]

25. tyrosine transaminase (reversible), EC 2.6.1.39, 2.6.1.57
   2-oxoglutarate + L-tyrosine → 3-(4-hydroxyphenyl)pyruvate + L-glutamate  (cytoplasm)
   Genes: ARO8 [A0A0L8RIQ0_SACEU]

26. acetyl-CoA C-acetyltransferase, EC 2.3.1.9
   2 acetyl-CoA → acetoacetyl-CoA + CoA  (cytoplasm)
   Genes: ERG10 [A0A0L8RA19_SACEU]

27. acetyl-CoA C-acetyltransferase (reversible), EC 2.3.1.9
   acetoacetyl-CoA + CoA → 2 acetyl-CoA  (cytoplasm)
   Genes: ERG10 [A0A0L8RA19_SACEU]

28. acetyl-CoA C-acetyltransferase, EC 2.3.1.9
   2 acetyl-CoA → acetoacetyl-CoA + CoA  (mitochondrion)
   Genes: ERG10 [A0A0L8RA19_SACEU]

29. acetyl-CoA C-acetyltransferase (reversible), EC 2.3.1.9
   acetoacetyl-CoA + CoA → 2 acetyl-CoA  (mitochondrion)
   Genes: ERG10 [A0A0L8RA19_SACEU]

30. glycine-cleavage complex (lipoamide) (arm)
   dihydrolipoamide + NAD → pmet_r_0505  (mitochondrion)
   Genes: (GCV3 [A0A0L8RPE1_SACEU] and GCV1 [A0A0L8RNY4_SACEU] and LPD1 [A0A0L8RKX5_SACEU] and GCV2 [A0A0L8RDK2_SACEU]) or (KGD2 [A0A0L8RN57_SACEU] and LPD1 [A0A0L8RKX5_SACEU] and KGD1 [A0A0L8RH29_SACEU])

31. glycine-cleavage complex (lipoamide) (No1)
   3.0899e-07 prot_A0A0L8RDK2 [cytoplasm] + 3.0899e-07 prot_A0A0L8RKX5 [cytoplasm] + 3.0899e-07 prot_A0A0L8RNY4 [cytoplasm] + 3.0899e-07 prot_A0A0L8RPE1 [cytoplasm] + pmet_r_0505 [mitochondrion] → H+ [mitochondrion] + lipoamide [mitochondrion] + NADH [mitochondrion]
   Genes: GCV3 [A0A0L8RPE1_SACEU] and GCV1 [A0A0L8RNY4_SACEU] and LPD1 [A0A0L8RKX5_SACEU] and GCV2 [A0A0L8RDK2_SACEU]

32. oxoglutarate dehydrogenase (lipoamide) (No1)
   2-oxoglutarate [mitochondrion] + H+ [mitochondrion] + lipoamide [mitochondrion] + 4.2801e-07 prot_A0A0L8RKX5 [cytoplasm] + 4.2801e-07 prot_A0A0L8RH29 [cytoplasm] + 4.2801e-07 prot_A0A0L8RN57 [cytoplasm] → CO2 [mitochondrion] + S(8)-succinyldihydrolipoamide [mitochondrion]
   Genes: KGD2 [A0A0L8RN57_SACEU] and LPD1 [A0A0L8RKX5_SACEU] and KGD1 [A0A0L8RH29_SACEU]

33. oxoglutarate dehydrogenase (dihydrolipoamide S-succinyltransferase) (No1)
   CoA [mitochondrion] + S(8)-succinyldihydrolipoamide [mitochondrion] + 3.0899e-07 prot_A0A0L8RKX5 [cytoplasm] + 3.0899e-07 prot_A0A0L8RH29 [cytoplasm] + 3.0899e-07 prot_A0A0L8RN57 [cytoplasm] → dihydrolipoamide [mitochondrion] + succinyl-CoA [mitochondrion]
   Genes: KGD2 [A0A0L8RN57_SACEU] and LPD1 [A0A0L8RKX5_SACEU] and KGD1 [A0A0L8RH29_SACEU]

34. glycine-cleavage complex (lipoamide) (No2)
   3.0899e-07 prot_A0A0L8RKX5 [cytoplasm] + pmet_r_0505 [mitochondrion] + 3.0899e-07 prot_A0A0L8RH29 [cytoplasm] + 3.0899e-07 prot_A0A0L8RN57 [cytoplasm] → H+ [mitochondrion] + lipoamide [mitochondrion] + NADH [mitochondrion]
   Genes: KGD2 [A0A0L8RN57_SACEU] and LPD1 [A0A0L8RKX5_SACEU] and KGD1 [A0A0L8RH29_SACEU]

Subsystem: Tryptophan metabolism